Cell wall organisation > lignin > monolignol biosynthesis > cinnamyl-alcohol dehydrogenase
Lotus japonicus, MapMan bin assignment (MapMan store resource 543)

Identifier: 21.6.1.8
Parent bin: Cell wall organisation > lignin > monolignol biosynthesis

Genes assigned to this bin (1):
- lotjagi5g1v0327000
